Organism: Tychaedon coryphoeus. Proteins placed by automatic annotation (unreviewed entries).

Sub-pathway: CTP from UDP
Step 2 of 2: CTP synthase (glutamine hydrolyzing) (EC 6.3.4.2). Genes: Ctps2 (CERCOR_R07015, A0A851QYL5), Ctps1 (CERCOR_R00942, A0A851R3H9)
  UTP + L-glutamine + ATP + H2O = CTP + L-glutamate + ADP + phosphate + 2 H(+) [RHEA:26426]

Pathway: CTP biosynthesis via de novo pathway (pyrimidine metabolism) in Tychaedon coryphoeus.
